L-lysine degradation via saccharopine pathway in Pseudomonas kuykendallii

Class: Amino-acid degradation. Proteins placed by automatic annotation (unreviewed entries).

Sub-pathway: glutaryl-CoA from L-lysine
Step 6 of 6: dihydrolipoyllysine-residue succinyltransferase (EC 2.3.1.61). Genes: SAMN05216287_2778 (A0A1H3BAV9)
  N(6)-[(R)-dihydrolipoyl]-L-lysyl-[protein] + succinyl-CoA = N(6)-[(R)-S(8)-succinyldihydrolipoyl]-L-lysyl-[protein] + CoA [RHEA:15213]
